Fatty acid biosynthesis in Hymenobacter polaris

Class: Lipid metabolism. Proteins placed by automatic annotation (unreviewed entries).

Member: beta-ketoacyl-[acyl-carrier-protein] synthase III (EC 2.3.1.180). Genes: fabH (HHL22_06655, A0A7Y0ACM2), fabH (HHL22_05310, A0A7Y0FLP9)
  malonyl-[ACP] + acetyl-CoA + H(+) = 3-oxobutanoyl-[ACP] + CO2 + CoA [RHEA:12080]
Member: 3-oxoacyl-[acyl-carrier-protein] reductase (EC 1.1.1.100). Genes: fabG (HHL22_01625, A0A7Y0AAP9)
  a (3R)-hydroxyacyl-[ACP] + NADP(+) = a 3-oxoacyl-[ACP] + NADPH + H(+) [RHEA:17397]
Member: beta-ketoacyl-[acyl-carrier-protein] synthase I (EC 2.3.1.41); beta-ketoacyl-[acyl-carrier-protein] synthase II (EC 2.3.1.179). Genes: fabF (HHL22_15935, A0A7Y0AG24)
  a fatty acyl-[ACP] + malonyl-[ACP] + H(+) = a 3-oxoacyl-[ACP] + holo-[ACP] + CO2 [RHEA:22836]
  (9Z)-hexadecenoyl-[ACP] + malonyl-[ACP] + H(+) = 3-oxo-(11Z)-octadecenoyl-[ACP] + holo-[ACP] + CO2 [RHEA:55040]
Other members. Genes: accB (HHL22_06665, A0A7Y0ACN3), acpP (HHL22_15940, A0A7Y0AG67)
